Beta-alanine metabolism in Klebsiella michiganensis 10 5242
Subsystem of AGORA2 Klebsiella michiganensis 10 5242, a genome-scale metabolic model of Klebsiella michiganensis 10 5242, version 2.01. It holds 4 reactions and 5 genes.
Reactions are grouped by the subsystem they have in other AGORA2 strains.

reaction | equation | compartment | EC | gene rule | PMID
ABUTD: Aminobutyraldehyde Dehydrogenase | 4-Aminobutanal + H2O + NAD+ => 4-Aminobutanoate + 2 H+ + NADH | cytoplasm | 1.2.1.-, 1.2.1.19, 1.2.1.3 | Klebsiella_michiganensis_10_5242__.RAST.CDS.3567 or Klebsiella_michiganensis_10_5242__.RAST.CDS.3156 or Klebsiella_michiganensis_10_5242__.RAST.CDS.1532 or Klebsiella_michiganensis_10_5242__.RAST.CDS.1540 | -
ABUTR: 4-Aminobutyraldehyde:nad[c]+ oxidoreductase | 4-Aminobutanal + H2O + NADP+ <=> 4-Aminobutanoate + 2 H+ + NADPH | cytoplasm | 1.2.1.3 | Klebsiella_michiganensis_10_5242__.RAST.CDS.3156 or Klebsiella_michiganensis_10_5242__.RAST.CDS.3567 | -
ASP1DC: Aspartate 1-Decarboxylase | L-aspartate + H+ => beta-alanine + CO2 | cytoplasm | 4.1.1.11, 4.1.1.15 | Klebsiella_michiganensis_10_5242__.RAST.CDS.5323 | -
BAMPPALDOX: Beta-Aminopropion Aldehyde:NAD+ Oxidoreductase | beta-Aminopropion aldehyde + H2O + NAD+ => beta-alanine + 2 H+ + NADH | cytoplasm | - | Klebsiella_michiganensis_10_5242__.RAST.CDS.3567 or Klebsiella_michiganensis_10_5242__.RAST.CDS.3156 | -

Genes: Klebsiella_michiganensis_10_5242__.RAST.CDS.3567, Klebsiella_michiganensis_10_5242__.RAST.CDS.3156, Klebsiella_michiganensis_10_5242__.RAST.CDS.1532, Klebsiella_michiganensis_10_5242__.RAST.CDS.1540, Klebsiella_michiganensis_10_5242__.RAST.CDS.5323